Mismatch repair - Ureaplasma diversum
KEGG pathway ude03430
Organism: Ureaplasma diversum (Prokaryotes > Bacteria > Mycoplasmatota > Ureaplasma)
Projected from a reference pathway through KEGG orthologs, so not all of it need apply to this organism.
Only part of this genome's gene assignments is listed here.
Class: Genetic Information Processing > Replication and repair

DNA mismatch repair (MMR) is a highly conserved biological pathway that plays a key role in maintaining genomic stability. MMR corrects DNA mismatches generated during DNA replication, thereby preventing mutations from becoming permanent in dividing cells. MMR also suppresses homologous recombination and was recently shown to play a role in DNA damage signaling. Defects in MMR are associated with genome-wide instability, predisposition to certain types of cancer including HNPCC, resistance to certain chemotherapeutic agents, and abnormalities in meiosis and sterility in mammalian systems. The Escherichia coli MMR pathway has been extensively studied and is well characterized. In E. coli, the mismatch-activated MutS-MutL-ATP complex licenses MutH to incise the nearest unmethylated GATC sequence. UvrD and an exonuclease generate a gap. This gap is filled by pol III and DNA ligase. The GATC sites are then methylated by Dam. Several human MMR proteins have been identified based on their homology to E. coli MMR proteins. These include human homologs of MutS and MutL. Although E. coli MutS and MutL proteins are homodimers, human MutS and MutL homologs are heterodimers. The role of hemimethylated dGATC sites as a signal for strand discrimination is not conserved from E. coli to human. Human MMR is presumed to be nick-directed in vivo, and is thought to discriminate daughter and template strands using a strand-specific nick.

Genes:
  JM47_00515: DNA ligase [K01972; EC 6.5.1.2]
